Organism: Mycena indigotica. Proteins placed by automatic annotation (unreviewed entries).

Sub-pathway: L-histidine from 5-phospho-alpha-D-ribose 1-diphosphate
Step 1 of 9: ATP phosphoribosyltransferase (EC 2.4.2.17). Genes: MIND_00034300 (A0A8H6TDA7)
  1-(5-phospho-beta-D-ribosyl)-ATP + diphosphate = 5-phospho-alpha-D-ribose 1-diphosphate + ATP [RHEA:18473]
Step 3 of 9: phosphoribosyl-AMP cyclohydrolase (EC 3.5.4.19); phosphoribosyl-ATP diphosphatase (EC 3.6.1.31); histidinol dehydrogenase (EC 1.1.1.23). Genes: MIND_00738800 (A0A8H6SMV3)
  1-(5-phospho-beta-D-ribosyl)-5'-AMP + H2O = 1-(5-phospho-beta-D-ribosyl)-5-[(5-phospho-beta-D-ribosylamino)methylideneamino]imidazole-4-carboxamide [RHEA:20049]
  1-(5-phospho-beta-D-ribosyl)-ATP + H2O = 1-(5-phospho-beta-D-ribosyl)-5'-AMP + diphosphate + H(+) [RHEA:22828]
  L-histidinol + 2 NAD(+) + H2O = L-histidine + 2 NADH + 3 H(+) [RHEA:20641]
Step 5 of 9: imidazole glycerol-phosphate synthase (EC 4.3.2.10); glutaminase (EC 3.5.1.2). Genes: MIND_00479200 (A0A8H6SXE1)
  5-[(5-phospho-1-deoxy-D-ribulos-1-ylimino)methylamino]-1-(5-phospho-beta-D-ribosyl)imidazole-4-carboxamide + L-glutamine = D-erythro-1-(imidazol-4-yl)glycerol 3-phosphate + 5-amino-1-(5-phospho-beta-D-ribosyl)imidazole-4-carboxamide + L-glutamate + H(+) [RHEA:24793]
  L-glutamine + H2O = L-glutamate + NH4(+) [RHEA:15889]
Step 6 of 9: imidazoleglycerol-phosphate dehydratase (EC 4.2.1.19). Genes: MIND_01071400 (A0A8H6VXB4)
  D-erythro-1-(imidazol-4-yl)glycerol 3-phosphate = 3-(imidazol-4-yl)-2-oxopropyl phosphate + H2O [RHEA:11040]
Step 8 of 9: histidinol-phosphatase (EC 3.1.3.15). Genes: MIND_00783700 (A0A8H6SNA6)
  L-histidinol phosphate + H2O = L-histidinol + phosphate [RHEA:14465]

Pathway: L-histidine biosynthesis (amino-acid biosynthesis) in Mycena indigotica.
